MapMan bin: Secondary metabolism > oxalate homeostasis
Species: Solanum tuberosum
Database: MapMan bin assignment (Mercator4 v7, UniTato)
Identifier: 8.5
Parent bin: Secondary metabolism
Child terms with annotated genes: 8 > 5 > 2 (1); Secondary metabolism > oxalate homeostasis > oxalyl-CoA synthetase *(OCS) (2); 8 > 5 > 3 (1)

8 > 5 > 2 (1):
- Soltu.DM.02G026410

Secondary metabolism > oxalate homeostasis > oxalyl-CoA synthetase *(OCS) (2):
- Soltu.DM.03G017660
- Soltu.DM.06G013150

8 > 5 > 3 (1):
Soltu.DM.02G032860
